EMBL GEMs Nitratireductor indicus C115: Glycerophospholipid metabolism
Organism: Nitratireductor indicus C115
109 reactions and 17 genes.
The model file names no subsystems; reactions are grouped by the subsystem or pathway that their identifiers have in BiGG, VMH, KEGG or MetaCyc, so a group may be only a fragment of its pathway.

reaction | equation | compartment | EC | gene rule | PMID
2-acyl-glycerophospho-glycerol acyltransferase (n-C18:0) | 2-Acyl-sn-glycero-3-phosphoglycerol (n-C18:0) + ATP + Octadecanoate (n-C18:0) → AMP + Phosphatidylglycerol (dioctadecanoyl, n-C18:0) + Diphosphate | cytosol | - | WP_009449878.1 | -
Acyl-(acyl carrier protein):phosphate acyltransferase (C12:0) | Dodecanoyl-ACP (n-C12:0ACP) + H+ + Phosphate → Acyl carrier protein + Dodecanoly-phosphate (n-C12:0) | cytosol | - | WP_040672188.1 or (WP_009450250.1 and WP_040672188.1) | -
Acyl-phosphate:glycerol-3-phosphate acyltransferase (C12:0) | Dodecanoly-phosphate (n-C12:0) + Glycerol 3-phosphate → 1-dodecanoyl-sn-glycerol 3-phosphate + H+ + Phosphate | cytosol | - | WP_009756040.1 | -
1-tetradecanoyl-sn-glycerol 3-phosphate O-acyltransferase (n-C12:0) | 1-dodecanoyl-sn-glycerol 3-phosphate + Dodecanoyl-ACP (n-C12:0ACP) → Acyl carrier protein + 1,2-didodecanoyl-sn-glycerol 3-phosphate | cytosol | 2.3.1.51 | WP_009452417.1 | -
CDP-diacylglycerol synthetase (n-C12:0) | CTP + H+ + 1,2-didodecanoyl-sn-glycerol 3-phosphate → CDP-1,2-didodecanoylglycerol + Diphosphate | cytosol | 2.7.7.41 | WP_009449877.1 or WP_009755893.1 | -
Phosphatidylglycerol synthase (n-C12:0) | CDP-1,2-didodecanoylglycerol + Glycerol 3-phosphate → CMP + H+ + Phosphatidylglycerophosphate (didodecanoyl, n-C12:0) | cytosol | 2.7.8.5 | WP_009450215.1 or WP_009450228.1 | -
Phosphatidylserine syntase (n-C12:0) | CDP-1,2-didodecanoylglycerol + L-Serine → CMP + H+ + Phosphatidylserine (didodecanoyl, n-C12:0) | cytosol | 2.7.8.8 | - | -
Phosphatidylserine decarboxylase (n-C12:0) | H+ + Phosphatidylserine (didodecanoyl, n-C12:0) → CO2 + Phosphatidylethanolamine (didodecanoyl, n-C12:0) | cytosol | 4.1.1.65 | WP_009450269.1 | -
Acyl-(acyl carrier protein):phosphate acyltransferase (C14:0) | H+ + Myristoyl-ACP (n-C14:0ACP) + Phosphate → Acyl carrier protein + Tetradecanoyl-phosphate (n-C14:0) | cytosol | - | WP_040672188.1 or (WP_009450250.1 and WP_040672188.1) | -
Acyl-phosphate:glycerol-3-phosphate acyltransferase (C14:0) | Glycerol 3-phosphate + Tetradecanoyl-phosphate (n-C14:0) → 1-tetradecanoyl-sn-glycerol 3-phosphate + H+ + Phosphate | cytosol | - | WP_009756040.1 | -
1-tetradecanoyl-sn-glycerol 3-phosphate O-acyltransferase (n-C14:0) | 1-tetradecanoyl-sn-glycerol 3-phosphate + Myristoyl-ACP (n-C14:0ACP) → Acyl carrier protein + 1,2-ditetradecanoyl-sn-glycerol 3-phosphate | cytosol | 2.3.1.51 | WP_009452417.1 | -
CDP-diacylglycerol synthetase (n-C14:0) | CTP + H+ + 1,2-ditetradecanoyl-sn-glycerol 3-phosphate → CDP-1,2-ditetradecanoylglycerol + Diphosphate | cytosol | 2.7.7.41 | WP_009449877.1 or WP_009755893.1 | -
Phosphatidylglycerol synthase (n-C14:0) | CDP-1,2-ditetradecanoylglycerol + Glycerol 3-phosphate → CMP + H+ + Phosphatidylglycerophosphate (ditetradecanoyl, n-C14:0) | cytosol | - | WP_009450215.1 or WP_009450228.1 | -
Phosphatidylserine syntase (n-C14:0) | CDP-1,2-ditetradecanoylglycerol + L-Serine → CMP + H+ + Phosphatidylserine (ditetradecanoyl, n-C14:0) | cytosol | - | - | -
Phosphatidylserine decarboxylase (n-C14:0) | H+ + Phosphatidylserine (ditetradecanoyl, n-C14:0) → CO2 + Phosphatidylethanolamine (ditetradecanoyl, n-C14:0) | cytosol | - | WP_009450269.1 | -
Acyl-(acyl carrier protein):phosphate acyltransferase (C14:1) | H+ + Phosphate + Cis-tetradec-7-enoyl-[acyl-carrier protein] (n-C14:1) → Acyl carrier protein + Tetradecanoyl-phosphate (n-C14:1) | cytosol | - | WP_040672188.1 or (WP_009450250.1 and WP_040672188.1) | -
Acyl-phosphate:glycerol-3-phosphate acyltransferase (C14:1) | Glycerol 3-phosphate + Tetradecanoyl-phosphate (n-C14:1) → 1-tetradec-7-enoyl-sn-glycerol 3-phosphate + H+ + Phosphate | cytosol | - | WP_009756040.1 | -
1-tetradec-7-enoyl-sn-glycerol 3-phosphate O-acyltransferase (n-C14:1) | 1-tetradec-7-enoyl-sn-glycerol 3-phosphate + Cis-tetradec-7-enoyl-[acyl-carrier protein] (n-C14:1) → Acyl carrier protein + 1,2-ditetradec-7-enoyl-sn-glycerol 3-phosphate | cytosol | 2.3.1.51 | - | -
CDP-diacylglycerol synthetase (n-C14:1) | CTP + H+ + 1,2-ditetradec-7-enoyl-sn-glycerol 3-phosphate → CDP-1,2-ditetradec-7-enoylglycerol + Diphosphate | cytosol | 2.7.7.41 | WP_009449877.1 or WP_009755893.1 | -
Phosphatidylglycerol synthase (n-C14:1) | CDP-1,2-ditetradec-7-enoylglycerol + Glycerol 3-phosphate → CMP + H+ + Phosphatidylglycerophosphate (ditetradec-7-enoyl, n-C14:1) | cytosol | - | WP_009450215.1 or WP_009450228.1 | -
Acyl-(acyl carrier protein):phosphate acyltransferase (C16:0) | H+ + Palmitoyl-ACP (n-C16:0ACP) + Phosphate → Acyl carrier protein + Hexadecanoyl-phosphate (n-C16:0) | cytosol | - | WP_040672188.1 or (WP_009450250.1 and WP_040672188.1) | -
Acyl-phosphate:glycerol-3-phosphate acyltransferase (C16:0) | Glycerol 3-phosphate + Hexadecanoyl-phosphate (n-C16:0) → 1-hexadecanoyl-sn-glycerol 3-phosphate + H+ + Phosphate | cytosol | - | WP_009756040.1 | -
1-hexadecanoyl-sn-glycerol 3-phosphate O-acyltransferase (n-C16:0) | 1-hexadecanoyl-sn-glycerol 3-phosphate + Palmitoyl-ACP (n-C16:0ACP) → Acyl carrier protein + 1,2-dihexadecanoyl-sn-glycerol 3-phosphate | cytosol | 2.3.1.51 | WP_009452417.1 | -
CDP-diacylglycerol synthetase (n-C16:0) | CTP + H+ + 1,2-dihexadecanoyl-sn-glycerol 3-phosphate → CDP-1,2-dihexadecanoylglycerol + Diphosphate | cytosol | 2.7.7.41 | WP_009449877.1 or WP_009755893.1 | -
Phosphatidylglycerol synthase (n-C16:0) | CDP-1,2-dihexadecanoylglycerol + Glycerol 3-phosphate → CMP + H+ + Phosphatidylglycerophosphate (dihexadecanoyl, n-C16:0) | cytosol | 2.7.8.5 | WP_009450215.1 or WP_009450228.1 | -
Phosphatidylserine syntase (n-C16:0) | CDP-1,2-dihexadecanoylglycerol + L-Serine → CMP + H+ + Phosphatidylserine (dihexadecanoyl, n-C16:0) | cytosol | 2.7.8.8 | WP_009450268.1 | -
Phosphatidylserine decarboxylase (n-C16:0) | H+ + Phosphatidylserine (dihexadecanoyl, n-C16:0) → CO2 + Phosphatidylethanolamine (dihexadecanoyl, n-C16:0) | cytosol | 4.1.1.65 | WP_009450269.1 | -
Acyl-(acyl carrier protein):phosphate acyltransferase (C16:1) | H+ + Cis-hexadec-9-enoyl-[acyl-carrier protein] (n-C16:1) + Phosphate → Acyl carrier protein + Hexadecanoyl-phosphate (n-C16:1) | cytosol | - | WP_040672188.1 or (WP_009450250.1 and WP_040672188.1) | -
Acyl-phosphate:glycerol-3-phosphate acyltransferase (C16:1) | Glycerol 3-phosphate + Hexadecanoyl-phosphate (n-C16:1) → 1-hexadec-9-enoyl-sn-glycerol 3-phosphate + H+ + Phosphate | cytosol | - | WP_009756040.1 | -
1-hexadec-7-enoyl-sn-glycerol 3-phosphate O-acyltransferase (n-C16:1) | 1-hexadec-9-enoyl-sn-glycerol 3-phosphate + Cis-hexadec-9-enoyl-[acyl-carrier protein] (n-C16:1) → Acyl carrier protein + 1,2-dihexadec-9-enoyl-sn-glycerol 3-phosphate | cytosol | 2.3.1.51 | WP_009452417.1 | -
CDP-diacylglycerol synthetase (n-C16:1) | CTP + H+ + 1,2-dihexadec-9-enoyl-sn-glycerol 3-phosphate → CDP-1,2-dihexadec-9-enoylglycerol + Diphosphate | cytosol | 2.7.7.41 | WP_009449877.1 or WP_009755893.1 | -
Phosphatidylglycerol synthase (n-C16:1) | CDP-1,2-dihexadec-9-enoylglycerol + Glycerol 3-phosphate → CMP + H+ + Phosphatidylglycerophosphate (dihexadec-9-enoyl, n-C16:1) | cytosol | 2.7.8.5 | WP_009450215.1 or WP_009450228.1 | -
Acyl-(acyl carrier protein):phosphate acyltransferase (C18:0) | H+ + Octadecanoyl-ACP (n-C18:0ACP) + Phosphate → Acyl carrier protein + Octadecanoyl-phosphate (n-C18:0) | cytosol | - | WP_040672188.1 or (WP_009450250.1 and WP_040672188.1) | -
Acyl-phosphate:glycerol-3-phosphate acyltransferase (C18:0) | Glycerol 3-phosphate + Octadecanoyl-phosphate (n-C18:0) → 1-octadecanoyl-sn-glycerol 3-phosphate + H+ + Phosphate | cytosol | - | WP_009756040.1 | -
1-octadecanoyl-sn-glycerol 3-phosphate O-acyltransferase (n-C18:0) | 1-octadecanoyl-sn-glycerol 3-phosphate + Octadecanoyl-ACP (n-C18:0ACP) → Acyl carrier protein + 1,2-dioctadecanoyl-sn-glycerol 3-phosphate | cytosol | 2.3.1.51 | WP_009452417.1 | -
CDP-diacylglycerol synthetase (n-C18:0) | CTP + H+ + 1,2-dioctadecanoyl-sn-glycerol 3-phosphate → CDP-1,2-dioctadecanoylglycerol + Diphosphate | cytosol | 2.7.7.41 | WP_009449877.1 or WP_009755893.1 | -
Phosphatidylglycerol synthase (n-C18:0) | CDP-1,2-dioctadecanoylglycerol + Glycerol 3-phosphate → CMP + H+ + Phosphatidylglycerophosphate (dioctadecanoyl, n-C18:0) | cytosol | 2.7.8.5 | WP_009450215.1 or WP_009450228.1 | -
Phosphatidylserine syntase (n-C18:0) | CDP-1,2-dioctadecanoylglycerol + L-Serine → CMP + H+ + Phosphatidylserine (dioctadecanoyl, n-C18:0) | cytosol | 2.7.8.8 | WP_009450268.1 | -
Phosphatidylserine decarboxylase (n-C18:0) | H+ + Phosphatidylserine (dioctadecanoyl, n-C18:0) → CO2 + Phosphatidylethanolamine (dioctadecanoyl, n-C18:0) | cytosol | 4.1.1.65 | WP_009450269.1 | -
Acyl-(acyl carrier protein):phosphate acyltransferase (C18:1) | H+ + Cis-octadec-11-enoyl-[acyl-carrier protein] (n-C18:1) + Phosphate → Acyl carrier protein + Octadecanoyl-phosphate (n-C18:1) | cytosol | - | WP_040672188.1 or (WP_009450250.1 and WP_040672188.1) | -
Acyl-phosphate:glycerol-3-phosphate acyltransferase (C18:1) | Glycerol 3-phosphate + Octadecanoyl-phosphate (n-C18:1) → 1-octadec-11-enoyl-sn-glycerol 3-phosphate + H+ + Phosphate | cytosol | - | WP_009756040.1 | -
1-octadec-7-enoyl-sn-glycerol 3-phosphate O-acyltransferase (n-C18:1) | 1-octadec-11-enoyl-sn-glycerol 3-phosphate + Cis-octadec-11-enoyl-[acyl-carrier protein] (n-C18:1) → Acyl carrier protein + 1,2-dioctadec-11-enoyl-sn-glycerol 3-phosphate | cytosol | 2.3.1.51 | WP_009452417.1 | -
CDP-diacylglycerol synthetase (n-C18:1) | CTP + H+ + 1,2-dioctadec-11-enoyl-sn-glycerol 3-phosphate → CDP-1,2-dioctadec-11-enoylglycerol + Diphosphate | cytosol | 2.7.7.41 | WP_009449877.1 or WP_009755893.1 | -
Phosphatidylglycerol synthase (n-C18:1) | CDP-1,2-dioctadec-11-enoylglycerol + Glycerol 3-phosphate → CMP + H+ + Phosphatidylglycerophosphate (dioctadec-11-enoyl, n-C18:1) | cytosol | 2.7.8.5 | WP_009450215.1 or WP_009450228.1 | -
Phosphatidylserine syntase (n-C18:1) | CDP-1,2-dioctadec-11-enoylglycerol + L-Serine → CMP + H+ + Phosphatidylserine (dioctadec-11-enoyl, n-C18:1) | cytosol | 2.7.8.8 | - | -
Phosphatidylserine decarboxylase (n-C18:1) | H+ + Phosphatidylserine (dioctadec-11-enoyl, n-C18:1) → CO2 + Phosphatidylethanolamine (dioctadec-11-enoyl, n-C18:1) | cytosol | 4.1.1.65 | WP_009450269.1 | -
Glycerophosphodiester phosphodiesterase (Glycerophosphocholine) | Sn-Glycero-3-phosphocholine + H2O → Choline + Glycerol 3-phosphate + H+ | cytosol | 3.1.4.46 | WP_009755901.1 or WP_009756276.1 | -
Glycerol-3-phosphate dehydrogenase (NAD) | Glycerol 3-phosphate + NAD+ ⇌ Dihydroxyacetone phosphate + H+ + NADH | cytosol | 1.1.1.94 | WP_009450870.1 or WP_009451481.1 | -
Glycerol-3-phosphate dehydrogenase (NADP) | Dihydroxyacetone phosphate + H+ + NADPH → Glycerol 3-phosphate + NADP+ | cytosol | 1.1.1.94 | WP_009450870.1 | -
Glycerophosphodiester phosphodiesterase (Glycerophosphoethanolamine) | Sn-Glycero-3-phosphoethanolamine + H2O → Ethanolamine + Glycerol 3-phosphate + H+ | cytosol | 3.1.4.46 | WP_009755901.1 or WP_009756276.1 | -
Glycerophosphodiester phosphodiesterase (Glycerophosphoserine) | Glycerophosphoserine + H2O → Glycerol 3-phosphate + H+ + L-Serine | cytosol | 3.1.4.46 | WP_009756276.1 | -
Glycerophosphodiester phosphodiesterase (Glycerophosphoinositol) | Sn-Glycero-3-phospho-1-inositol + H2O → Glycerol 3-phosphate + H+ + Myo-Inositol | cytosol | 3.1.4.44 | WP_009756276.1 | -
Lysophospholipase L2 (2-acylglycerophosphoglycerol, n-C12:0) | 2-Acyl-sn-glycero-3-phosphoglycerol (n-C12:0) + H2O → Dodecanoate (n-C12:0) + Glycerophosphoglycerol + H+ | cytosol | - | WP_009450375.1 | -
2-acyl-glycerophospho-glycerol acyltransferase (n-C12:0) | 2-Acyl-sn-glycero-3-phosphoglycerol (n-C12:0) + ATP + Dodecanoate (n-C12:0) → AMP + Phosphatidylglycerol (didodecanoyl, n-C12:0) + Diphosphate | cytosol | - | WP_009449878.1 | -
Glycerophosphodiester phosphodiesterase (Glycerophosphoglycerol) | Glycerophosphoglycerol + H2O → Glycerol + Glycerol 3-phosphate + H+ | cytosol | 3.1.4.46 | WP_009756276.1 | -
Lysophospholipase L2 (2-acylglycerophosphoglycerol, n-C14:0) | 2-Acyl-sn-glycero-3-phosphoglycerol (n-C14:0) + H2O → Glycerophosphoglycerol + H+ + Tetradecanoate (n-C14:0) | cytosol | - | WP_009450375.1 | -
2-acyl-glycerophospho-glycerol acyltransferase (n-C14:0) | 2-Acyl-sn-glycero-3-phosphoglycerol (n-C14:0) + ATP + Tetradecanoate (n-C14:0) → AMP + Phosphatidylglycerol (ditetradecanoyl, n-C14:0) + Diphosphate | cytosol | - | WP_009449878.1 | -
Lysophospholipase L2 (2-acylglycerophosphoglycerol, n-C14:1) | 2-Acyl-sn-glycero-3-phosphoglycerol (n-C14:1) + H2O → Glycerophosphoglycerol + H+ + Tetradecenoate (n-C14:1) | cytosol | - | WP_009450375.1 | -
2-acyl-glycerophospho-ethanolamine acyltransferase (n-C14:1) | 2-Acyl-sn-glycero-3-phosphoethanolamine (n-C14:1) + ATP + Tetradecenoate (n-C14:1) → AMP + Phosphatidylethanolamine (ditetradec-7-enoyl, n-C14:1) + Diphosphate | cytosol | - | WP_009449878.1 | -
2-acyl-glycerophospho-glycerol acyltransferase (n-C14:1) | 2-Acyl-sn-glycero-3-phosphoglycerol (n-C14:1) + ATP + Tetradecenoate (n-C14:1) → AMP + Phosphatidylglycerol (ditetradec-7-enoyl, n-C14:1) + Diphosphate | cytosol | - | WP_009449878.1 | -
Lysophospholipase L2 (2-acylglycerophosphoglycerol, n-C16:0) | 2-Acyl-sn-glycero-3-phosphoglycerol (n-C16:0) + H2O → Glycerophosphoglycerol + H+ + Hexadecanoate (n-C16:0) | cytosol | - | WP_009450375.1 | -
2-acyl-glycerophospho-glycerol acyltransferase (n-C16:0) | 2-Acyl-sn-glycero-3-phosphoglycerol (n-C16:0) + ATP + Hexadecanoate (n-C16:0) → AMP + Phosphatidylglycerol (dihexadecanoyl, n-C16:0) + Diphosphate | cytosol | - | WP_009449878.1 | -
Lysophospholipase L2 (2-acylglycerophosphoglycerol, n-C16:1) | 2-Acyl-sn-glycero-3-phosphoglycerol (n-C16:1) + H2O → Glycerophosphoglycerol + H+ + Hexadecenoate (n-C16:1) | cytosol | - | WP_009450375.1 | -
2-acyl-glycerophospho-ethanolamine acyltransferase (n-C16:1) | 2-Acyl-sn-glycero-3-phosphoethanolamine (n-C16:1) + ATP + Hexadecenoate (n-C16:1) → AMP + Phosphatidylethanolamine (dihexadec-9enoyl, n-C16:1) + Diphosphate | cytosol | - | WP_009449878.1 | -
2-acyl-glycerophospho-glycerol acyltransferase (n-C16:1) | 2-Acyl-sn-glycero-3-phosphoglycerol (n-C16:1) + ATP + Hexadecenoate (n-C16:1) → AMP + Phosphatidylglycerol (dihexadec-9-enoyl, n-C16:1) + Diphosphate | cytosol | - | WP_009449878.1 | -
Lysophospholipase L2 (2-acylglycerophosphoglycerol, n-C18:1) | 2-Acyl-sn-glycero-3-phosphoglycerol (n-C18:1) + H2O → Glycerophosphoglycerol + H+ + Octadecenoate (n-C18:1) | cytosol | - | WP_009450375.1 | -
2-acyl-glycerophospho-glycerol acyltransferase (n-C18:1) | 2-Acyl-sn-glycero-3-phosphoglycerol (n-C18:1) + ATP + Octadecenoate (n-C18:1) → AMP + Phosphatidylglycerol (dioctadec-11-enoyl, n-C18:1) + Diphosphate | cytosol | - | WP_009449878.1 | -
Phosphatidylglycerol phosphate phosphatase (periplasm, n-C14:0) | H2O + Phosphatidylglycerophosphate (didodecanoyl, n-C12:0) → Phosphatidylglycerol (didodecanoyl, n-C12:0) + Phosphate | periplasm | 3.1.3.27 | - | -
Phospholipase A1 (phosphatidylglycerol, n-C12:0) (periplasm) | H2O + Phosphatidylglycerol (didodecanoyl, n-C12:0) → 2-Acyl-sn-glycero-3-phosphoglycerol (n-C12:0) + Dodecanoate (n-C12:0) + H+ | periplasm | - | - | -
Phosphatidylglycerol phosphate phosphatase (periplasm, n-C14:0) | H2O + Phosphatidylglycerophosphate (ditetradecanoyl, n-C14:0) → Phosphatidylglycerol (ditetradecanoyl, n-C14:0) + Phosphate | periplasm | - | - | -
Phospholipase A1 (phosphatidylglycerol, n-C14:0) (periplasm) | H2O + Phosphatidylglycerol (ditetradecanoyl, n-C14:0) → 2-Acyl-sn-glycero-3-phosphoglycerol (n-C14:0) + H+ + Tetradecanoate (n-C14:0) | periplasm | - | - | -
Phosphatidylglycerol phosphate phosphatase (periplasm, n-C14:1) | H2O + Phosphatidylglycerophosphate (ditetradec-7-enoyl, n-C14:1) → Phosphatidylglycerol (ditetradec-7-enoyl, n-C14:1) + Phosphate | periplasm | - | - | -
Phospholipase A1 (phosphatidylglycerol, n-C14:1) (periplasm) | H2O + Phosphatidylglycerol (ditetradec-7-enoyl, n-C14:1) → 2-Acyl-sn-glycero-3-phosphoglycerol (n-C14:1) + H+ + Tetradecenoate (n-C14:1) | periplasm | - | - | -
Phosphatidylglycerol phosphate phosphatase (periplasm, n-C16:0) | H2O + Phosphatidylglycerophosphate (dihexadecanoyl, n-C16:0) → Phosphatidylglycerol (dihexadecanoyl, n-C16:0) + Phosphate | periplasm | 3.1.3.27 | - | -
Phospholipase A1 (phosphatidylglycerol, n-C16:0) (periplasm) | H2O + Phosphatidylglycerol (dihexadecanoyl, n-C16:0) → 2-Acyl-sn-glycero-3-phosphoglycerol (n-C16:0) + H+ + Hexadecanoate (n-C16:0) | periplasm | - | - | -
Phosphatidylglycerol phosphate phosphatase (periplasm, n-C16:1) | H2O + Phosphatidylglycerophosphate (dihexadec-9-enoyl, n-C16:1) → Phosphatidylglycerol (dihexadec-9-enoyl, n-C16:1) + Phosphate | periplasm | 3.1.3.27 | - | -
Phospholipase A1 (phosphatidylglycerol, n-C16:1) (periplasm) | H2O + Phosphatidylglycerol (dihexadec-9-enoyl, n-C16:1) → 2-Acyl-sn-glycero-3-phosphoglycerol (n-C16:1) + H+ + Hexadecenoate (n-C16:1) | periplasm | - | - | -
Phosphatidylglycerol phosphate phosphatase (periplasm, n-C18:0) | H2O + Phosphatidylglycerophosphate (dioctadecanoyl, n-C18:0) → Phosphatidylglycerol (dioctadecanoyl, n-C18:0) + Phosphate | periplasm | 3.1.3.27 | - | -
Phospholipase A1 (phosphatidylglycerol, n-C18:0) (periplasm) | H2O + Phosphatidylglycerol (dioctadecanoyl, n-C18:0) → 2-Acyl-sn-glycero-3-phosphoglycerol (n-C18:0) + H+ + Octadecanoate (n-C18:0) | periplasm | - | - | -
Phospholipase A2 (phosphatidylglycerol, n-C18:0) (periplasm) | H2O + Phosphatidylglycerol (dioctadecanoyl, n-C18:0) → 1-Acyl-sn-glycero-3-phosphoglycerol (n-C18:0) + H+ + Octadecanoate (n-C18:0) | periplasm | - | - | -
Lysophospholipase L1 (2-acylglycerophosphoglycerol, n-C18:0) (periplasm) | 1-Acyl-sn-glycero-3-phosphoglycerol (n-C18:0) + H2O → Glycerophosphoglycerol + H+ + Octadecanoate (n-C18:0) | periplasm | - | WP_009451048.1 | -
Phosphatidylglycerol phosphate phosphatase (periplasm, n-C18:1) | H2O + Phosphatidylglycerophosphate (dioctadec-11-enoyl, n-C18:1) → Phosphatidylglycerol (dioctadec-11-enoyl, n-C18:1) + Phosphate | periplasm | 3.1.3.27 | - | -
Phospholipase A1 (phosphatidylglycerol, n-C18:1) (periplasm) | H2O + Phosphatidylglycerol (dioctadec-11-enoyl, n-C18:1) → 2-Acyl-sn-glycero-3-phosphoglycerol (n-C18:1) + H+ + Octadecenoate (n-C18:1) | periplasm | - | - | -
Phospholipase A1 (phosphatidylethanolamine, n-C14:1) (periplasm) | H2O + Phosphatidylethanolamine (ditetradec-7-enoyl, n-C14:1) → 2-Acyl-sn-glycero-3-phosphoethanolamine (n-C14:1) + H+ + Tetradecenoate (n-C14:1) | periplasm | - | - | -
Phospholipase A1 (phosphatidylethanolamine, n-C16:1) (periplasm) | H2O + Phosphatidylethanolamine (dihexadec-9enoyl, n-C16:1) → 2-Acyl-sn-glycero-3-phosphoethanolamine (n-C16:1) + H+ + Hexadecenoate (n-C16:1) | periplasm | - | - | -
Phospholipase A2 (phosphatidate, n-C12:0) (periplasm) | H2O + 1,2-didodecanoyl-sn-glycerol 3-phosphate → 1-dodecanoyl-sn-glycerol 3-phosphate + Dodecanoate (n-C12:0) + H+ | periplasm | 3.1.1.4 | - | -
Lysophospholipase L1 (2-acylglycerophosphotidate, n-C12:0) (periplasm) | 1-dodecanoyl-sn-glycerol 3-phosphate + H2O → Dodecanoate (n-C12:0) + Glycerol 3-phosphate + H+ | periplasm | 3.1.1.5 | WP_009451048.1 | -
Phospholipase A2 (phosphatidate, n-C14:0) (periplasm) | H2O + 1,2-ditetradecanoyl-sn-glycerol 3-phosphate → 1-tetradecanoyl-sn-glycerol 3-phosphate + H+ + Tetradecanoate (n-C14:0) | periplasm | 3.1.1.4 | - | -
Lysophospholipase L1 (2-acylglycerophosphotidate, n-C14:0) (periplasm) | 1-tetradecanoyl-sn-glycerol 3-phosphate + H2O → Glycerol 3-phosphate + H+ + Tetradecanoate (n-C14:0) | periplasm | 3.1.1.5 | WP_009451048.1 | -
Phospholipase A2 (phosphatidate, n-C14:1) (periplasm) | H2O + 1,2-ditetradec-7-enoyl-sn-glycerol 3-phosphate → 1-tetradec-7-enoyl-sn-glycerol 3-phosphate + H+ + Tetradecenoate (n-C14:1) | periplasm | 3.1.1.4 | - | -
Lysophospholipase L1 (2-acylglycerophosphotidate, n-C14:1) (periplasm) | 1-tetradec-7-enoyl-sn-glycerol 3-phosphate + H2O → Glycerol 3-phosphate + H+ + Tetradecenoate (n-C14:1) | periplasm | 3.1.1.5 | WP_009451048.1 | -
Phospholipase A2 (phosphatidate, n-C16:0) (periplasm) | H2O + 1,2-dihexadecanoyl-sn-glycerol 3-phosphate → 1-hexadecanoyl-sn-glycerol 3-phosphate + H+ + Hexadecanoate (n-C16:0) | periplasm | 3.1.1.4 | - | -
Lysophospholipase L1 (2-acylglycerophosphotidate, n-C16:0) (periplasm) | 1-hexadecanoyl-sn-glycerol 3-phosphate + H2O → Glycerol 3-phosphate + H+ + Hexadecanoate (n-C16:0) | periplasm | 3.1.1.5 | WP_009451048.1 | -
Phospholipase A2 (phosphatidate, n-C16:1) (periplasm) | H2O + 1,2-dihexadec-9-enoyl-sn-glycerol 3-phosphate → 1-hexadec-9-enoyl-sn-glycerol 3-phosphate + H+ + Hexadecenoate (n-C16:1) | periplasm | - | - | -
Lysophospholipase L1 (2-acylglycerophosphotidate, n-C16:1) (periplasm) | 1-hexadec-9-enoyl-sn-glycerol 3-phosphate + H2O → Glycerol 3-phosphate + H+ + Hexadecenoate (n-C16:1) | periplasm | - | WP_009451048.1 | -
Phospholipase A2 (phosphatidate, n-C18:0) (periplasm) | H2O + 1,2-dioctadecanoyl-sn-glycerol 3-phosphate → 1-octadecanoyl-sn-glycerol 3-phosphate + H+ + Octadecanoate (n-C18:0) | periplasm | 3.1.1.4 | - | -
Lysophospholipase L1 (2-acylglycerophosphotidate, n-C18:0) (periplasm) | 1-octadecanoyl-sn-glycerol 3-phosphate + H2O → Glycerol 3-phosphate + H+ + Octadecanoate (n-C18:0) | periplasm | 3.1.1.5 | WP_009451048.1 | -
Phospholipase A2 (phosphatidate, n-C18:1) (periplasm) | H2O + 1,2-dioctadec-11-enoyl-sn-glycerol 3-phosphate → 1-octadec-11-enoyl-sn-glycerol 3-phosphate + H+ + Octadecenoate (n-C18:1) | periplasm | - | - | -
Lysophospholipase L1 (2-acylglycerophosphotidate, n-C18:1) (periplasm) | 1-octadec-11-enoyl-sn-glycerol 3-phosphate + H2O → Glycerol 3-phosphate + H+ + Octadecenoate (n-C18:1) | periplasm | - | WP_009451048.1 | -
Phospholipase A2 (phosphatidylethanolamine, n-C12:0) (periplasm) | H2O + Phosphatidylethanolamine (didodecanoyl, n-C12:0) → 1-Acyl-sn-glycero-3-phosphoethanolamine (n-C12:0) + Dodecanoate (n-C12:0) + H+ | periplasm | - | - | -
Lysophospholipase L1 (2-acylglycerophosphoethanolamine, n-C12:0) (periplasm) | 1-Acyl-sn-glycero-3-phosphoethanolamine (n-C12:0) + H2O → Dodecanoate (n-C12:0) + Sn-Glycero-3-phosphoethanolamine + H+ | periplasm | - | WP_009451048.1 | -
Phospholipase A2 (phosphatidylethanolamine, n-C14:0) (periplasm) | H2O + Phosphatidylethanolamine (ditetradecanoyl, n-C14:0) → 1-Acyl-sn-glycero-3-phosphoethanolamine (n-C14:0) + H+ + Tetradecanoate (n-C14:0) | periplasm | - | - | -
Lysophospholipase L1 (2-acylglycerophosphoethanolamine, n-C14:0) (periplasm) | 1-Acyl-sn-glycero-3-phosphoethanolamine (n-C14:0) + H2O → Sn-Glycero-3-phosphoethanolamine + H+ + Tetradecanoate (n-C14:0) | periplasm | - | WP_009451048.1 | -
Phospholipase A2 (phosphatidylethanolamine, n-C16:0) (periplasm) | H2O + Phosphatidylethanolamine (dihexadecanoyl, n-C16:0) → 1-Acyl-sn-glycero-3-phosphoethanolamine (n-C16:0) + H+ + Hexadecanoate (n-C16:0) | periplasm | - | - | -
Lysophospholipase L1 (2-acylglycerophosphoethanolamine, n-C16:0) (periplasm) | 1-Acyl-sn-glycero-3-phosphoethanolamine (n-C16:0) + H2O → Sn-Glycero-3-phosphoethanolamine + H+ + Hexadecanoate (n-C16:0) | periplasm | - | WP_009451048.1 | -
Phospholipase A2 (phosphatidylethanolamine, n-C18:0) (periplasm) | H2O + Phosphatidylethanolamine (dioctadecanoyl, n-C18:0) → 1-Acyl-sn-glycero-3-phosphoethanolamine (n-C18:0) + H+ + Octadecanoate (n-C18:0) | periplasm | - | - | -
Lysophospholipase L1 (2-acylglycerophosphoethanolamine, n-C18:0) (periplasm) | 1-Acyl-sn-glycero-3-phosphoethanolamine (n-C18:0) + H2O → Sn-Glycero-3-phosphoethanolamine + H+ + Octadecanoate (n-C18:0) | periplasm | - | WP_009451048.1 | -
Phospholipase A2 (phosphatidylethanolamine, n-C18:1) (periplasm) | H2O + Phosphatidylethanolamine (dioctadec-11-enoyl, n-C18:1) → 1-Acyl-sn-glycero-3-phosphoethanolamine (n-C18:1) + H+ + Octadecenoate (n-C18:1) | periplasm | - | - | -
Lysophospholipase L1 (2-acylglycerophosphoethanolamine, n-C18:1) (periplasm) | 1-Acyl-sn-glycero-3-phosphoethanolamine (n-C18:1) + H2O → Sn-Glycero-3-phosphoethanolamine + H+ + Octadecenoate (n-C18:1) | periplasm | - | WP_009451048.1 | -

Genes: WP_009449878.1, WP_040672188.1, WP_009450250.1, WP_009452417.1, WP_009756040.1, WP_009449877.1, WP_009755893.1, WP_009450870.1, WP_009451481.1, WP_009755901.1, WP_009756276.1, WP_009451048.1, WP_009450375.1, WP_009450215.1, WP_009450228.1, WP_009450269.1, WP_009450268.1